Organism: Amborella trichopoda
Source: MapMan bin assignment (PLAZA 5.0)

Genes assigned to this bin (1):
- ATR1089G102

MapMan bin: Cellular respiration > oxidative phosphorylation > NADH dehydrogenase complex > non-core modules > beta subcomplex > component NDUFB3
Identifier: 2.4.1.4.2.3
Parent bin: Cellular respiration > oxidative phosphorylation > NADH dehydrogenase complex > non-core modules > beta subcomplex
